# Protein homeostasis > ubiquitin-proteasome system > ubiquitin-fold protein conjugation > MUB conjugation

Organism: Tarenaya hassleriana
Source: MapMan bin assignment (PLAZA 5.0)

Protein homeostasis > ubiquitin-proteasome system > ubiquitin-fold protein conjugation > MUB conjugation > ubiquitin-fold protein (MUB) (7):
- THA.LOC104800172
- THA.LOC104802963
- THA.LOC104803151
- THA.LOC104811570
- THA.LOC104821009
- THA.LOC104822341
- THA.LOC104825636

Protein homeostasis > ubiquitin-proteasome system > ubiquitin-fold protein conjugation > MUB conjugation > conjugation E2 protein (17):
THA.LOC104800284, THA.LOC104800794, THA.LOC104801388, THA.LOC104809345, THA.LOC104811697, THA.LOC104813464, THA.LOC104814888, THA.LOC104816160, THA.LOC104816288, THA.LOC104817686, THA.LOC104819646, THA.LOC104823327, THA.LOC104823605, THA.LOC104825130, THA.LOC104825869, THA.LOC104826261, THA.LOC104827073

Identifier: 19.2.2.5
Parent bin: Protein homeostasis > ubiquitin-proteasome system > ubiquitin-fold protein conjugation
Child terms with annotated genes: Protein homeostasis > ubiquitin-proteasome system > ubiquitin-fold protein conjugation > MUB conjugation > ubiquitin-fold protein (MUB) (7); Protein homeostasis > ubiquitin-proteasome system > ubiquitin-fold protein conjugation > MUB conjugation > conjugation E2 protein (17)
